MapMan bin: Protein biosynthesis > cytosolic ribosome > large subunit (LSU) > LSU processome component > ITS2 rRNA removal > LAS1 pre-rRNA cleavage factor
Species: Ostreococcus lucimarinus
Database: MapMan bin assignment (Mercator4 X4, Ensembl Plants 39)
Identifier: 17.1.1.2.16.1
Parent bin: Protein biosynthesis > cytosolic ribosome > large subunit (LSU) > LSU processome component > ITS2 rRNA removal

Genes assigned to this bin (1):
- OSTLU_18554 (predicted protein)
